A KEGG organism pathway
Organism: Maritalea myrionectae (Prokaryotes > Bacteria > Alphaproteobacteria > Maritalea)
The steps and any description are KEGG's general ones. This genome's genes are matched to them by orthology.

[Reaction sequence 1]
1. Acetyl-CoA + Oxaloacetate <=> Citrate. Citrate + CoA <=> Acetyl-CoA + H2O + Oxaloacetate (R00351, EC 2.3.3.1). Catalysed by citrate synthase: MXMO3_02071.
2. Citrate <=> Isocitrate. Citrate <=> cis-Aconitate + H2O (R01325, EC 4.2.1.3). Catalysed by aconitate hydratase: MXMO3_00342. Then: Isocitrate <=> cis-Aconitate + H2O (R01900, EC 4.2.1.3). Catalysed by aconitate hydratase: MXMO3_00342. Alternatively: Citrate <=> Isocitrate (R01324, EC 4.2.1.3). Catalysed by aconitate hydratase: MXMO3_00342.
3. Isocitrate => 2-Oxoglutarate. Isocitrate + NADP+ <=> Oxalosuccinate + NADPH + H+ (R01899, EC 1.1.1.42). Catalysed by isocitrate dehydrogenase: MXMO3_01568. Then: Oxalosuccinate <=> 2-Oxoglutarate + CO2 (R00268, EC 1.1.1.42). Catalysed by isocitrate dehydrogenase: MXMO3_01568. Alternatively: Isocitrate + NADP+ <=> 2-Oxoglutarate + CO2 + NADPH + H+ (R00267, EC 1.1.1.42). Catalysed by isocitrate dehydrogenase: MXMO3_01568.
4. 2-Oxoglutarate + Enzyme N6-(lipoyl)lysine => [Dihydrolipoyllysine-residue succinyltransferase] S-succinyldihydrolipoyllysine. 2-Oxoglutarate + Thiamin diphosphate <=> 3-Carboxy-1-hydroxypropyl-ThPP + CO2 (R00621, EC 1.2.4.2). Catalysed by 2-oxoglutarate dehydrogenase E1 component: MXMO3_00456. Then: 3-Carboxy-1-hydroxypropyl-ThPP + Enzyme N6-(lipoyl)lysine <=> [Dihydrolipoyllysine-residue succinyltransferase] S-succinyldihydrolipoyllysine + Thiamin diphosphate (R03316, EC 1.2.4.2). Catalysed by 2-oxoglutarate dehydrogenase E1 component: MXMO3_00456. Alternatively: 2-Oxoglutarate + Enzyme N6-(lipoyl)lysine <=> [Dihydrolipoyllysine-residue succinyltransferase] S-succinyldihydrolipoyllysine + CO2 (R01700, EC 1.2.4.2). Catalysed by 2-oxoglutarate dehydrogenase E1 component: MXMO3_00456.
5. [Dihydrolipoyllysine-residue succinyltransferase] S-succinyldihydrolipoyllysine <=> Succinyl-CoA + Enzyme N6-(dihydrolipoyl)lysine. Succinyl-CoA + Enzyme N6-(dihydrolipoyl)lysine <=> CoA + [Dihydrolipoyllysine-residue succinyltransferase] S-succinyldihydrolipoyllysine (R02570, EC 2.3.1.61). Catalysed by 2-oxoglutarate dehydrogenase E2 component (dihydrolipoamide succinyltransferase): MXMO3_00457.
6. Enzyme N6-(dihydrolipoyl)lysine <=> Enzyme N6-(lipoyl)lysine. Enzyme N6-(dihydrolipoyl)lysine + NAD+ <=> Enzyme N6-(lipoyl)lysine + NADH + H+ (R07618, EC 1.8.1.4). Catalysed by dihydrolipoyl dehydrogenase: MXMO3_02099, MXMO3_00459.
7. Succinyl-CoA <=> Succinate. ATP + Succinate + CoA <=> ADP + Orthophosphate + Succinyl-CoA (R00405, EC 6.2.1.5). Catalysed by succinyl-CoA synthetase alpha subunit: MXMO3_00455; succinyl-CoA synthetase beta subunit: MXMO3_00454.
8. Succinate <=> Fumarate. Quinone + Succinate <=> Hydroquinone + Fumarate (R02164, EC 1.3.5.1). Catalysed by succinate dehydrogenase flavoprotein subunit: MXMO3_00446; succinate dehydrogenase iron-sulfur subunit: MXMO3_00449; succinate dehydrogenase cytochrome b subunit: MXMO3_00444; succinate dehydrogenase membrane anchor subunit: MXMO3_00445.
9. Fumarate <=> (S)-Malate. (S)-Malate <=> Fumarate + H2O (R01082, EC 4.2.1.2). Catalysed by fumarate hydratase, class I: MXMO3_03338; fumarate hydratase, class II: MXMO3_00499.
10. (S)-Malate <=> Oxaloacetate. (S)-Malate + NAD+ <=> Oxaloacetate + NADH + H+ (R00342, EC 1.1.1.37). Catalysed by malate dehydrogenase: MXMO3_00453.

[Reaction sequence 2]
1. Pyruvate + Thiamin diphosphate => 2-(alpha-Hydroxyethyl)thiamine diphosphate. Pyruvate + Thiamin diphosphate <=> 2-(alpha-Hydroxyethyl)thiamine diphosphate + CO2 (R00014, EC 1.2.4.1). Catalysed by pyruvate dehydrogenase E1 component subunit alpha: MXMO3_02095; pyruvate dehydrogenase E1 component subunit beta: MXMO3_02096; pyruvate dehydrogenase E1 component: MXMO3_01385.
2. 2-(alpha-Hydroxyethyl)thiamine diphosphate + Enzyme N6-(lipoyl)lysine <=> [Dihydrolipoyllysine-residue acetyltransferase] S-acetyldihydrolipoyllysine + Thiamin diphosphate (R03270, EC 1.2.4.1). Catalysed by pyruvate dehydrogenase E1 component subunit alpha: MXMO3_02095; pyruvate dehydrogenase E1 component subunit beta: MXMO3_02096; pyruvate dehydrogenase E1 component: MXMO3_01385.
3. [Dihydrolipoyllysine-residue acetyltransferase] S-acetyldihydrolipoyllysine <=> Acetyl-CoA + Enzyme N6-(dihydrolipoyl)lysine. Acetyl-CoA + Enzyme N6-(dihydrolipoyl)lysine <=> CoA + [Dihydrolipoyllysine-residue acetyltransferase] S-acetyldihydrolipoyllysine (R02569, EC 2.3.1.12). Catalysed by pyruvate dehydrogenase E2 component (dihydrolipoyllysine-residue acetyltransferase): MXMO3_02097.
  Alternative to steps 1-3: Pyruvate => Acetyl-CoA. Pyruvate + CoA + NAD+ <=> Acetyl-CoA + CO2 + NADH + H+ (R00209, EC 1.2.1.104). Catalysed by pyruvate dehydrogenase E1 component subunit alpha: MXMO3_02095; pyruvate dehydrogenase E1 component subunit beta: MXMO3_02096; pyruvate dehydrogenase E1 component: MXMO3_01385; dihydrolipoyl dehydrogenase: MXMO3_02099, MXMO3_00459; pyruvate dehydrogenase E2 component (dihydrolipoyllysine-residue acetyltransferase): MXMO3_02097.
4. Enzyme N6-(dihydrolipoyl)lysine <=> Enzyme N6-(lipoyl)lysine. Reaction R07618 (MXMO3_02099, MXMO3_00459), as in step 6 of reaction sequence 1.

[Further reactions]
  Oxaloacetate => Phosphoenolpyruvate. ATP + Oxaloacetate <=> ADP + Phosphoenolpyruvate + CO2 (R00341, EC 4.1.1.49). Catalysed by phosphoenolpyruvate carboxykinase (ATP): MXMO3_00012.
  Pyruvate => Oxaloacetate. ATP + Pyruvate + HCO3- <=> ADP + Orthophosphate + Oxaloacetate (R00344, EC 6.4.1.1). Catalysed by pyruvate carboxylase: MXMO3_00489.

[Compounds on the reference map, across all species]
Pyruvate; Acetyl-CoA; 2-Oxoglutarate; Oxaloacetate; Succinate; Thiamin diphosphate; Phosphoenolpyruvate; Succinyl-CoA; Fumarate; (S)-Malate; Citrate; Isocitrate; cis-Aconitate; 2-(alpha-Hydroxyethyl)thiamine diphosphate; Oxalosuccinate; 3-Carboxy-1-hydroxypropyl-ThPP; Enzyme N6-(lipoyl)lysine; Enzyme N6-(dihydrolipoyl)lysine; [Dihydrolipoyllysine-residue succinyltransferase] S-succinyldihydrolipoyllysine; [Dihydrolipoyllysine-residue acetyltransferase] S-acetyldihydrolipoyllysine

Name of this pathway: Citrate cycle (TCA cycle) - Maritalea myrionectae
KEGG pathway mmyr00020
Class: Metabolism > Carbohydrate metabolism

The citrate cycle (TCA cycle, Krebs cycle) is an important aerobic pathway for the final steps of the oxidation of carbohydrates and fatty acids. The cycle starts with acetyl-CoA, the activated form of acetate, derived from glycolysis and pyruvate oxidation for carbohydrates and from beta oxidation of fatty acids. The two-carbon acetyl group in acetyl-CoA is transferred to the four-carbon compound of oxaloacetate to form the six-carbon compound of citrate. In a series of reactions two carbons in citrate are oxidized to CO2 and the reaction pathway supplies NADH for use in the oxidative phosphorylation and other metabolic processes. The pathway also supplies important precursor metabolites including 2-oxoglutarate. At the end of the cycle the remaining four-carbon part is transformed back to oxaloacetate. According to the genome sequence data, many organisms seem to lack genes for the full cycle, but contain genes for specific segments.

[Modules complete in this genome]
  Citrate cycle, first carbon oxidation, oxaloacetate => 2-oxoglutarate (M00010)
  Citrate cycle, second carbon oxidation, 2-oxoglutarate => oxaloacetate (M00011)
  Gluconeogenesis, oxaloacetate => fructose-6P (M00003)
  Citrate cycle (TCA cycle, Krebs cycle) (M00009)
  Pyruvate oxidation, pyruvate => acetyl-CoA (M00307)

[Related pathways]
  Glycolysis / Gluconeogenesis; Ascorbate and aldarate metabolism; Fatty acid biosynthesis; Fatty acid degradation; Oxidative phosphorylation; Arginine biosynthesis; Alanine, aspartate and glutamate metabolism; Valine, leucine and isoleucine degradation; Tyrosine metabolism; D-Amino acid metabolism; Glyoxylate and dicarboxylate metabolism
